Organism: Eucalyptus grandis
Source: MapMan bin assignment (MapMan 3, Phytozome 201)

Putative (22):
LOC104414689, EUGRSUZ_L01804, EUGRSUZ_L01806, LOC104431179, XM_030655192.1, EUGRSUZ_L00243, LOC104428229, LOC104428232, EUGRSUZ_L03244, XM_030648798.1, LOC104428233, EUGRSUZ_L00251, EUGRSUZ_H00902, LOC104434103, LOC104428234, LOC104414203, LOC104428238, LOC104428228, LOC104431168, LOC104428239, LOC104428237, LOC104426838

MapMan bin: minor CHO metabolism > raffinose family > galactinol synthases
Identifier: 3.1.1
Parent bin: minor CHO metabolism > raffinose family
Child terms with annotated genes: minor CHO metabolism > raffinose family > galactinol synthases > putative (22)
